A KEGG organism pathway
Organism: Chlamydia serpentis (Prokaryotes > Bacteria > Chlamydiota > Chlamydia)
The steps and any description are KEGG's general ones. This genome's genes are matched to them by orthology.

[Reactions]
  L-Tyrosine => L-Tyrosyl-tRNA(Tyr). ATP + L-Tyrosine + tRNA(Tyr) <=> AMP + Diphosphate + L-Tyrosyl-tRNA(Tyr) (R02918, EC 6.1.1.1). Catalysed by tyrosyl-tRNA synthetase: tyrS (C10C_0326).
  L-Alanine => L-Alanyl-tRNA. ATP + L-Alanine + tRNA(Ala) <=> AMP + Diphosphate + L-Alanyl-tRNA (R03038, EC 6.1.1.7). Catalysed by alanyl-tRNA synthetase: alaS (C10C_0864).
  L-Arginine => L-Arginyl-tRNA(Arg). ATP + L-Arginine + tRNA(Arg) <=> AMP + Diphosphate + L-Arginyl-tRNA(Arg) (R03646, EC 6.1.1.19). Catalysed by arginyl-tRNA synthetase: argS (C10C_0528).
  L-Asparaginyl-tRNA(Asn) => L-Aspartyl-tRNA(Asn). L-Asparaginyl-tRNA(Asn) + L-Glutamate + Orthophosphate + ADP <=> L-Aspartyl-tRNA(Asn) + L-Glutamine + ATP + H2O (R04212, EC 6.3.5.6). Catalysed by aspartyl-tRNA(Asn)/glutamyl-tRNA(Gln) amidotransferase subunit A: gatA (C10C_0003); aspartyl-tRNA(Asn)/glutamyl-tRNA(Gln) amidotransferase subunit B: gatB (C10C_0004); aspartyl-tRNA(Asn)/glutamyl-tRNA(Gln) amidotransferase subunit C: gatC (C10C_0002).
  L-Cysteine => L-Cysteinyl-tRNA(Cys). ATP + L-Cysteine + tRNA(Cys) <=> AMP + Diphosphate + L-Cysteinyl-tRNA(Cys) (R03650, EC 6.1.1.16). Catalysed by cysteinyl-tRNA synthetase: cysS (C10C_0903).
  Glutaminyl-tRNA => L-Glutamyl-tRNA(Gln). Glutaminyl-tRNA + L-Glutamate + Orthophosphate + ADP <=> L-Glutamyl-tRNA(Gln) + L-Glutamine + ATP + H2O (R03905, EC 6.3.5.7). Catalysed by aspartyl-tRNA(Asn)/glutamyl-tRNA(Gln) amidotransferase subunit A: gatA; aspartyl-tRNA(Asn)/glutamyl-tRNA(Gln) amidotransferase subunit B: gatB; aspartyl-tRNA(Asn)/glutamyl-tRNA(Gln) amidotransferase subunit C: gatC.
  Glycine => Glycyl-tRNA(Gly). ATP + Glycine + tRNA(Gly) <=> AMP + Diphosphate + Glycyl-tRNA(Gly) (R03654, EC 6.1.1.14). Catalysed by glycyl-tRNA synthetase: glyQ (C10C_0917).
  L-Histidine => L-Histidyl-tRNA(His). ATP + L-Histidine + tRNA(His) <=> AMP + Diphosphate + L-Histidyl-tRNA(His) (R03655, EC 6.1.1.21). Catalysed by histidyl-tRNA synthetase: hisS (C10C_0628).
  L-Isoleucine => L-Isoleucyl-tRNA(Ile). ATP + L-Isoleucine + tRNA(Ile) <=> AMP + Diphosphate + L-Isoleucyl-tRNA(Ile) (R03656, EC 6.1.1.5). Catalysed by isoleucyl-tRNA synthetase: ileS (C10C_0089).
  L-Leucine => L-Leucyl-tRNA. ATP + L-Leucine + tRNA(Leu) <=> AMP + Diphosphate + L-Leucyl-tRNA (R03657, EC 6.1.1.4). Catalysed by leucyl-tRNA synthetase: leuS (C10C_0129).
  L-Lysine => L-Lysyl-tRNA. ATP + L-Lysine + tRNA(Lys) <=> AMP + Diphosphate + L-Lysyl-tRNA (R03658, EC 6.1.1.6). Catalysed by lysyl-tRNA synthetase, class II: lysS (C10C_0902).
  L-Methionine => L-Methionyl-tRNA. ATP + L-Methionine + tRNA(Met) <=> AMP + Diphosphate + L-Methionyl-tRNA (R03659, EC 6.1.1.10). Catalysed by methionyl-tRNA synthetase: metG (C10C_0102).
  L-Methionyl-tRNA + 10-Formyltetrahydrofolate <=> Tetrahydrofolate + N-Formylmethionyl-tRNA (R03940, EC 2.1.2.9). Catalysed by methionyl-tRNA formyltransferase: fmt (C10C_0613).
  L-Phenylalanine => L-Phenylalanyl-tRNA(Phe). ATP + L-Phenylalanine + tRNA(Phe) <=> AMP + Diphosphate + L-Phenylalanyl-tRNA(Phe) (R03660, EC 6.1.1.20). Catalysed by phenylalanyl-tRNA synthetase alpha chain: pheS (C10C_0964); phenylalanyl-tRNA synthetase beta chain: pheT (C10C_0556).
  L-Proline => L-Prolyl-tRNA(Pro). ATP + L-Proline + tRNA(Pro) <=> AMP + Diphosphate + L-Prolyl-tRNA(Pro) (R03661, EC 6.1.1.15). Catalysed by prolyl-tRNA synthetase: proS (C10C_0454).
  L-Serine => L-Seryl-tRNA(Ser). ATP + L-Serine + tRNA(Ser) <=> AMP + Diphosphate + L-Seryl-tRNA(Ser) (R03662, EC 6.1.1.11). Catalysed by seryl-tRNA synthetase: serS (C10C_0840).
  L-Threonine => L-Threonyl-tRNA(Thr). ATP + L-Threonine + tRNA(Thr) <=> AMP + Diphosphate + L-Threonyl-tRNA(Thr) (R03663, EC 6.1.1.3). Catalysed by threonyl-tRNA synthetase: thrS (C10C_0775).
  L-Tryptophan => L-Tryptophanyl-tRNA(Trp). ATP + L-Tryptophan + tRNA(Trp) <=> AMP + Diphosphate + L-Tryptophanyl-tRNA(Trp) (R03664, EC 6.1.1.2). Catalysed by tryptophanyl-tRNA synthetase: trpS2 (C10C_0771).
  L-Valine => L-Valyl-tRNA(Val). ATP + L-Valine + tRNA(Val) <=> AMP + Diphosphate + L-Valyl-tRNA(Val) (R03665, EC 6.1.1.9). Catalysed by valyl-tRNA synthetase: valS (C10C_0074).
  L-Aspartate => L-Aspartyl-tRNA(Asp). tRNA(Asp) + L-Aspartate + ATP <=> L-Aspartyl-tRNA(Asp) + Diphosphate + AMP (R05577, EC 6.1.1.12). Catalysed by aspartyl-tRNA synthetase: aspS (C10C_0627).
  L-Glutamate => L-Glutamyl-tRNA(Glu). tRNA(Glu) + L-Glutamate + ATP <=> L-Glutamyl-tRNA(Glu) + Diphosphate + AMP (R05578, EC 6.1.1.17). Catalysed by glutamyl-tRNA synthetase: gltX (C10C_0518).
  L-Serine => L-Seryl-tRNA(Sec). ATP + L-Serine + tRNA(Sec) <=> AMP + Diphosphate + L-Seryl-tRNA(Sec) (R08218, EC 6.1.1.11). Catalysed by seryl-tRNA synthetase: serS.

[Other genes on the map]
  C10C_0107: tRNA Asn [K14220]
  C10C_0234: tRNA Asp [K14221]
  C10C_0871: tRNA Cys [K14222]
  C10C_0920: tRNA Gln [K14223]
  C10C_0667: tRNA Glu [K14224]
  C10C_0851: tRNA His [K14226]
  C10C_0202: tRNA Ile [K14227]
  C10C_0504: tRNA Phe [K14231]
  C10C_0054: tRNA Trp [K14235]
  C10C_0228: tRNA Tyr [K14236]

The pathway described above: Aminoacyl-tRNA biosynthesis - Chlamydia serpentis
KEGG pathway csee00970
Class: Genetic Information Processing > Translation
